MapMan bin: Protein biosynthesis > organelle machinery > mitochondrial ribosome > large ribosomal subunit proteome > component mtRPL19
Species: Lupinus albus
Database: MapMan bin assignment (PLAZA 5.0)
Identifier: 17.7.1.1.18
Parent bin: Protein biosynthesis > organelle machinery > mitochondrial ribosome > large ribosomal subunit proteome

Genes assigned to this bin (1):
- Lalb_Chr25g0286841
